# Cellular respiration > tricarboxylic acid cycle > succinate dehydrogenase complex > assembly > assembly factor (SDHAF4)

Organism: Chenopodium quinoa
Source: MapMan bin assignment (PLAZA 5.0)

Genes assigned to this bin (2):
- AUR62010038
- AUR62013031

Identifier: 2.3.6.2.2
Parent bin: Cellular respiration > tricarboxylic acid cycle > succinate dehydrogenase complex > assembly
